Organism: Rattus norvegicus

Receptors in cell-cell communication lists:
- Efna5 (Ephrin-A5): listed by ConnectomeDB2025; inferred from the human pair; PMID 16239146
- Epha3 (Ephrin type-A receptor 3): listed by ConnectomeDB2025; inferred from the human pair; PMID 16239146, 19823572

Ligand: Adam10
Protein name: Disintegrin and metalloproteinase domain-containing protein 10